Organism: Oryza punctata
Source: PlantRegMap
Method: promoter scan with the factor's binding motif, no further support

Genes with the motif in their promoter (338):
OPUNC04G21580, OPUNC12G15360, EPlOPUG00000001602, OPUNC06G15850, EPlOPUG00000002305, OPUNC06G06610, OPUNC08G17620, OPUNC01G16330, OPUNC06G23240, OPUNC11G03360, OPUNC11G02060, OPUNC08G11230, EPlOPUG00000000760, OPUNC01G23600, OPUNC07G11530, OPUNC07G14770, OPUNC08G15260, OPUNC12G11650, OPUNC03G11840, OPUNC09G02100, OPUNC09G08970, OPUNC05G23500, OPUNC05G00070, OPUNC07G13680, OPUNC08G18870,
OPUNC03G11080, OPUNC07G16070, OPUNC07G24340, OPUNC01G17690, OPUNC07G04400, OPUNC12G01600, OPUNC03G16460, OPUNC06G12520, OPUNC06G00510, OPUNC01G13520, OPUNC06G10900, EPlOPUG00000002755, OPUNC08G13100, OPUNC09G15110, OPUNC02G32490, OPUNC02G11870, OPUNC03G09280, OPUNC02G21260, OPUNC10G03760, OPUNC07G11540, EPlOPUG00000000638, OPUNC11G12770, OPUNC02G14780, EPlOPUG00000003028, EPlOPUG00000004339,
OPUNC11G17420, OPUNC12G03390, OPUNC03G18530, OPUNC07G02960, OPUNC01G17430, EPlOPUG00000002312, OPUNC05G09880, OPUNC08G22050, OPUNC03G15100, OPUNC02G21210, OPUNC12G11680, EPlOPUG00000002784, OPUNC01G40910, OPUNC01G37340, OPUNC10G10670, OPUNC05G17320, OPUNC11G18300, OPUNC12G08480, OPUNC03G24600, OPUNC08G11450, EPlOPUG00000000713, EPlOPUG00000003512, OPUNC01G35760, OPUNC05G20100, OPUNC05G01430,
OPUNC10G02670, OPUNC05G12790, OPUNC06G10790, OPUNC03G07800, OPUNC04G12520, OPUNC11G16080, EPlOPUG00000000912, OPUNC09G00620, OPUNC07G13220, OPUNC03G05480, OPUNC03G34580, EPlOPUG00000001646, OPUNC06G03310, EPlOPUG00000000941, OPUNC07G13280, OPUNC10G01220, OPUNC05G10440, OPUNC04G26520, EPlOPUG00000003918, OPUNC02G07220, OPUNC05G24840, EPlOPUG00000002586, OPUNC06G05510, OPUNC05G22200, OPUNC03G34160,
OPUNC09G03930, OPUNC06G15700, OPUNC11G12890, OPUNC12G09060, OPUNC11G17250, OPUNC11G19200, OPUNC11G08440, EPlOPUG00000000446, OPUNC11G17130, OPUNC02G00060, OPUNC08G21320, OPUNC02G04960, OPUNC12G11690, OPUNC03G18040, OPUNC02G35340, EPlOPUG00000002585, OPUNC08G19870, OPUNC06G18410, OPUNC12G10940, OPUNC06G16660, EPlOPUG00000000816, OPUNC11G07250, EPlOPUG00000004725, EPlOPUG00000000100, OPUNC07G16210,
OPUNC09G11170, OPUNC02G18600, OPUNC01G23440, OPUNC04G16880, OPUNC03G34220, OPUNC06G22210, OPUNC05G12330, OPUNC12G14750, OPUNC11G16800, OPUNC02G04210, OPUNC10G09470, OPUNC12G05830, OPUNC07G04540, EPlOPUG00000004078, OPUNC11G17810, EPlOPUG00000002314, OPUNC02G08710, OPUNC12G14740, OPUNC05G00780, OPUNC04G12700, OPUNC03G29060, OPUNC06G15730, OPUNC04G00390, OPUNC01G33490, OPUNC11G14550,
OPUNC03G18600, OPUNC05G08090, OPUNC02G20160, EPlOPUG00000003394, OPUNC08G02730, OPUNC08G21970, OPUNC11G03420, EPlOPUG00000000256, OPUNC01G20880, OPUNC04G18830, EPlOPUG00000002304, OPUNC05G08310, EPlOPUG00000002668, OPUNC03G04980, EPlOPUG00000002853, OPUNC11G04960, OPUNC05G02190, OPUNC02G20420, OPUNC08G05120, EPlOPUG00000003317, OPUNC11G08580, EPlOPUG00000000936, OPUNC01G00910, OPUNC02G22300, OPUNC04G15390,
OPUNC01G42320, OPUNC05G21400, OPUNC05G22130, OPUNC04G01180, EPlOPUG00000000722, OPUNC05G08540, OPUNC02G30470, OPUNC04G28540, EPlOPUG00000001805, OPUNC03G31260, OPUNC01G21660, EPlOPUG00000002854, OPUNC10G16510, OPUNC07G11070, EPlOPUG00000001012, OPUNC02G05490, OPUNC01G04810, OPUNC01G19140, EPlOPUG00000001084, OPUNC01G05260, EPlOPUG00000004728, OPUNC02G29920, OPUNC10G01160, OPUNC09G03360, OPUNC03G30340,
OPUNC08G18190, OPUNC08G21220, OPUNC01G43120, EPlOPUG00000004169, OPUNC03G30320, EPlOPUG00000000817, OPUNC06G10780, OPUNC07G06140, OPUNC05G07400, OPUNC05G14540, OPUNC02G10330, OPUNC06G05320, OPUNC07G00350, OPUNC07G25160, OPUNC08G13290, OPUNC02G17800, EPlOPUG00000000761, OPUNC08G02480, OPUNC07G00990, OPUNC06G12650, OPUNC05G25100, OPUNC08G16190, EPlOPUG00000001603, EPlOPUG00000002081, OPUNC02G12130,
OPUNC12G00370, OPUNC01G43690, OPUNC09G02620, OPUNC03G31270, OPUNC09G09010, OPUNC07G16270, OPUNC02G03660, EPlOPUG00000004281, EPlOPUG00000002990, OPUNC08G13060, OPUNC01G19600, OPUNC04G11410, OPUNC01G38990, OPUNC10G01680, OPUNC10G08050, OPUNC02G29140, OPUNC03G18890, OPUNC08G05240, OPUNC02G34510, OPUNC08G09080, OPUNC05G20180, OPUNC11G02840, OPUNC12G17800, OPUNC02G19850, OPUNC04G12710,
OPUNC10G14900, OPUNC12G04640, OPUNC05G10430, OPUNC01G07000, OPUNC02G09700, OPUNC02G25420, OPUNC03G01190, OPUNC03G11330, OPUNC03G24510, EPlOPUG00000003379, OPUNC03G34030, OPUNC01G37920, OPUNC03G35830, OPUNC07G21960, OPUNC07G11710, OPUNC10G00390, OPUNC03G28650, OPUNC05G13690, OPUNC01G37150, OPUNC03G35310, OPUNC01G38200, OPUNC10G15350, OPUNC02G04910, OPUNC11G06110, OPUNC10G14680,
OPUNC06G00600, OPUNC03G20790, OPUNC11G04380, OPUNC11G00890, EPlOPUG00000000619, EPlOPUG00000004686, OPUNC09G14950, OPUNC06G10420, OPUNC11G06030, OPUNC12G00910, OPUNC10G05950, OPUNC01G03200, EPlOPUG00000001645, OPUNC11G08110, EPlOPUG00000003746, OPUNC07G19300, OPUNC10G05770, OPUNC11G08750, OPUNC10G16430, OPUNC01G23620, OPUNC03G24890, OPUNC10G16940, OPUNC07G17470, OPUNC01G21600, OPUNC07G10720,
EPlOPUG00000004282, OPUNC03G09570, OPUNC08G19680, OPUNC01G21160, OPUNC07G18940, OPUNC02G16760, OPUNC07G07190, OPUNC09G03030, OPUNC12G04350, OPUNC03G37890, OPUNC04G21100, OPUNC07G05510, OPUNC08G01570, OPUNC10G05340, OPUNC06G22180, OPUNC03G28090, OPUNC05G12190, OPUNC03G27590, OPUNC05G01390, OPUNC02G00120, EPlOPUG00000003731, EPlOPUG00000002815, OPUNC05G24340, OPUNC09G14760, OPUNC05G01220,
EPlOPUG00000000924, OPUNC08G18880, OPUNC02G06930, OPUNC09G06420, OPUNC05G16140, EPlOPUG00000002796, EPlOPUG00000002313, OPUNC02G03990, OPUNC09G14150, OPUNC10G16100, EPlOPUG00000001034, OPUNC06G12890, OPUNC01G43060

Regulon: OPUNC04G21350 targets
